Organism: Adhaeribacter radiodurans. Proteins placed by automatic annotation (unreviewed entries).

Sub-pathway: D-glycero-alpha-D-manno-heptose 7-phosphate and D-glycero-beta-D-manno-heptose 7-phosphate from sedoheptulose 7-phosphate
Step 1 of 1: D-sedoheptulose-7-phosphate isomerase (EC 5.3.1.28). Genes: lpcA (HUW48_23390, A0A7L7LDA3)
  2 D-sedoheptulose 7-phosphate = D-glycero-alpha-D-manno-heptose 7-phosphate + D-glycero-beta-D-manno-heptose 7-phosphate [RHEA:27489]

Pathway: D-glycero-D-manno-heptose 7-phosphate biosynthesis (carbohydrate biosynthesis) in Adhaeribacter radiodurans.
